Pathway: Aminoacyl-tRNA biosynthesis - Pantoea phytobeneficialis
KEGG pathway ppho00970
Organism: Pantoea phytobeneficialis (Prokaryotes > Bacteria > Enterobacteria > Pantoea)
Derived from the reference map by orthology, which does not show that the pathway is active here.
Class: Genetic Information Processing > Translation

Reactions
- L-Tyrosine => L-Tyrosyl-tRNA(Tyr). ATP + L-Tyrosine + tRNA(Tyr) <=> AMP + Diphosphate + L-Tyrosyl-tRNA(Tyr) (R02918, EC 6.1.1.1). Catalysed by tyrosyl-tRNA synthetase: CTZ24_09130.
- L-Alanine => L-Alanyl-tRNA. ATP + L-Alanine + tRNA(Ala) <=> AMP + Diphosphate + L-Alanyl-tRNA (R03038, EC 6.1.1.7). Catalysed by alanyl-tRNA synthetase: CTZ24_13165.
- L-Arginine => L-Arginyl-tRNA(Arg). ATP + L-Arginine + tRNA(Arg) <=> AMP + Diphosphate + L-Arginyl-tRNA(Arg) (R03646, EC 6.1.1.19). Catalysed by arginyl-tRNA synthetase: CTZ24_17080.
- L-Asparagine => L-Asparaginyl-tRNA(Asn). ATP + L-Asparagine + tRNA(Asn) <=> AMP + Diphosphate + L-Asparaginyl-tRNA(Asn) (R03648, EC 6.1.1.22). Catalysed by asparaginyl-tRNA synthetase: CTZ24_06935.
- L-Asparaginyl-tRNA(Asn) => L-Aspartyl-tRNA(Asn). L-Asparaginyl-tRNA(Asn) + L-Glutamate + Orthophosphate + ADP <=> L-Aspartyl-tRNA(Asn) + L-Glutamine + ATP + H2O (R04212, EC 6.3.5.6). Catalysed by aspartyl-tRNA(Asn)/glutamyl-tRNA(Gln) amidotransferase subunit A: CTZ24_20435, CTZ24_23210.
- L-Cysteine => L-Cysteinyl-tRNA(Cys). ATP + L-Cysteine + tRNA(Cys) <=> AMP + Diphosphate + L-Cysteinyl-tRNA(Cys) (R03650, EC 6.1.1.16). Catalysed by cysteinyl-tRNA synthetase: cysS (CTZ24_05210).
- L-Glutamine => Glutaminyl-tRNA. ATP + L-Glutamine + tRNA(Gln) <=> AMP + Diphosphate + Glutaminyl-tRNA (R03652, EC 6.1.1.18). Catalysed by glutaminyl-tRNA synthetase: CTZ24_05655.
- Glutaminyl-tRNA => L-Glutamyl-tRNA(Gln). Glutaminyl-tRNA + L-Glutamate + Orthophosphate + ADP <=> L-Glutamyl-tRNA(Gln) + L-Glutamine + ATP + H2O (R03905, EC 6.3.5.7). Catalysed by aspartyl-tRNA(Asn)/glutamyl-tRNA(Gln) amidotransferase subunit A: CTZ24_20435, CTZ24_23210.
- Glycine => Glycyl-tRNA(Gly). ATP + Glycine + tRNA(Gly) <=> AMP + Diphosphate + Glycyl-tRNA(Gly) (R03654, EC 6.1.1.14). Catalysed by glycyl-tRNA synthetase alpha chain: glyQ (CTZ24_00400); glycyl-tRNA synthetase beta chain: CTZ24_00405.
- L-Histidine => L-Histidyl-tRNA(His). ATP + L-Histidine + tRNA(His) <=> AMP + Diphosphate + L-Histidyl-tRNA(His) (R03655, EC 6.1.1.21). Catalysed by histidyl-tRNA synthetase: CTZ24_13945.
- L-Isoleucine => L-Isoleucyl-tRNA(Ile). ATP + L-Isoleucine + tRNA(Ile) <=> AMP + Diphosphate + L-Isoleucyl-tRNA(Ile) (R03656, EC 6.1.1.5). Catalysed by isoleucyl-tRNA synthetase: CTZ24_03280.
- L-Leucine => L-Leucyl-tRNA. ATP + L-Leucine + tRNA(Leu) <=> AMP + Diphosphate + L-Leucyl-tRNA (R03657, EC 6.1.1.4). Catalysed by leucyl-tRNA synthetase: leuS (CTZ24_05530).
- L-Lysine => L-Lysyl-tRNA. ATP + L-Lysine + tRNA(Lys) <=> AMP + Diphosphate + L-Lysyl-tRNA (R03658, EC 6.1.1.6). Catalysed by lysyl-tRNA synthetase, class II: lysS (CTZ24_12620).
- L-Methionine => L-Methionyl-tRNA. ATP + L-Methionine + tRNA(Met) <=> AMP + Diphosphate + L-Methionyl-tRNA (R03659, EC 6.1.1.10). Catalysed by methionyl-tRNA synthetase: metG (CTZ24_15430).
- L-Methionyl-tRNA + 10-Formyltetrahydrofolate <=> Tetrahydrofolate + N-Formylmethionyl-tRNA (R03940, EC 2.1.2.9). Catalysed by methionyl-tRNA formyltransferase: CTZ24_18375.
- L-Phenylalanine => L-Phenylalanyl-tRNA(Phe). ATP + L-Phenylalanine + tRNA(Phe) <=> AMP + Diphosphate + L-Phenylalanyl-tRNA(Phe) (R03660, EC 6.1.1.20). Catalysed by phenylalanyl-tRNA synthetase alpha chain: CTZ24_08760; phenylalanyl-tRNA synthetase beta chain: CTZ24_08765.
- L-Proline => L-Prolyl-tRNA(Pro). ATP + L-Proline + tRNA(Pro) <=> AMP + Diphosphate + L-Prolyl-tRNA(Pro) (R03661, EC 6.1.1.15). Catalysed by prolyl-tRNA synthetase: proS (CTZ24_04005).
- L-Serine => L-Seryl-tRNA(Ser). ATP + L-Serine + tRNA(Ser) <=> AMP + Diphosphate + L-Seryl-tRNA(Ser) (R03662, EC 6.1.1.11). Catalysed by seryl-tRNA synthetase: CTZ24_06795.
- L-Threonine => L-Threonyl-tRNA(Thr). ATP + L-Threonine + tRNA(Thr) <=> AMP + Diphosphate + L-Threonyl-tRNA(Thr) (R03663, EC 6.1.1.3). Catalysed by threonyl-tRNA synthetase: CTZ24_08740.
- L-Tryptophan => L-Tryptophanyl-tRNA(Trp). ATP + L-Tryptophan + tRNA(Trp) <=> AMP + Diphosphate + L-Tryptophanyl-tRNA(Trp) (R03664, EC 6.1.1.2). Catalysed by tryptophanyl-tRNA synthetase: trpS (CTZ24_18745).
- L-Valine => L-Valyl-tRNA(Val). ATP + L-Valine + tRNA(Val) <=> AMP + Diphosphate + L-Valyl-tRNA(Val) (R03665, EC 6.1.1.9). Catalysed by valyl-tRNA synthetase: CTZ24_02770.
- L-Aspartate => L-Aspartyl-tRNA(Asp). tRNA(Asp) + L-Aspartate + ATP <=> L-Aspartyl-tRNA(Asp) + Diphosphate + AMP (R05577, EC 6.1.1.12). Catalysed by aspartyl-tRNA synthetase: CTZ24_17135.
- L-Glutamate => L-Glutamyl-tRNA(Glu). tRNA(Glu) + L-Glutamate + ATP <=> L-Glutamyl-tRNA(Glu) + Diphosphate + AMP (R05578, EC 6.1.1.17). Catalysed by glutamyl-tRNA synthetase: CTZ24_14430.
- L-Serine => L-Seryl-tRNA(Sec). ATP + L-Serine + tRNA(Sec) <=> AMP + Diphosphate + L-Seryl-tRNA(Sec) (R08218, EC 6.1.1.11). Catalysed by seryl-tRNA synthetase: CTZ24_06795.
- L-Seryl-tRNA(Sec) => L-Selenocysteinyl-tRNA(Sec). L-Seryl-tRNA(Sec) + Selenophosphoric acid <=> L-Selenocysteinyl-tRNA(Sec) + Orthophosphate (R08219, EC 2.9.1.1). Catalysed by L-seryl-tRNA(Ser) seleniumtransferase: CTZ24_00415, CTZ24_17855.

Other genes on the map
- CTZ24_14450: tRNA-Ala [K14218]
- CTZ24_14455: tRNA-Ala [K14218]
- CTZ24_00815: tRNA-Arg [K14219]
- CTZ24_05230: tRNA-Arg [K14219]
- CTZ24_13180: tRNA-Arg [K14219]
- CTZ24_13185: tRNA-Arg [K14219]
- CTZ24_13190: tRNA-Arg [K14219]
- CTZ24_13195: tRNA-Arg [K14219]
- CTZ24_14590: tRNA-Arg [K14219]
- CTZ24_15960: tRNA-Asn [K14220]
- CTZ24_16200: tRNA-Asn [K14220]
- CTZ24_16565: tRNA-Asn [K14220]
- CTZ24_04045: tRNA-Asp [K14221]
- CTZ24_04095: tRNA-Asp [K14221]
- CTZ24_19550: tRNA-Asp [K14221]
- CTZ24_07240: tRNA-Cys [K14222]
- CTZ24_05590: tRNA-Gln [K14223]
- CTZ24_05595: tRNA-Gln [K14223]
- CTZ24_05605: tRNA-Gln [K14223]
- CTZ24_05610: tRNA-Gln [K14223]
- CTZ24_01105: tRNA-Gly [K14225]
- CTZ24_07235: tRNA-Gly [K14225]
- CTZ24_18110: tRNA-Gly [K14225]
- CTZ24_18115: tRNA-Gly [K14225]
- CTZ24_18120: tRNA-Gly [K14225]
- CTZ24_00820: tRNA-His [K14226]
- CTZ24_00825: tRNA-Leu [K14228]
- CTZ24_02615: tRNA-Leu [K14228]
- CTZ24_02840: tRNA-Leu [K14228]
- CTZ24_03040: tRNA-Leu [K14228]
- CTZ24_03045: tRNA-Leu [K14228]
- CTZ24_03050: tRNA-Leu [K14228]
- CTZ24_05615: tRNA-Leu [K14228]
- CTZ24_07245: tRNA-Leu [K14228]
- CTZ24_05855: tRNA-Lys [K14229]
- CTZ24_05860: tRNA-Lys [K14229]
- CTZ24_05865: tRNA-Lys [K14229]
- CTZ24_14410: tRNA-Lys [K14229]
- CTZ24_02620: tRNA-Met [K14230]
- CTZ24_05600: tRNA-Met [K14230]
- CTZ24_05620: tRNA-Met [K14230]
- CTZ24_11525: tRNA-Met [K14230]
- CTZ24_12875: tRNA-Met [K14230]
- CTZ24_12880: tRNA-Met [K14230]
- CTZ24_02240: tRNA-Phe [K14231]
- CTZ24_11945: tRNA-Phe [K14231]
- CTZ24_00585: tRNA-Pro [K14232]
- CTZ24_00830: tRNA-Pro [K14232]
- CTZ24_15210: tRNA-Pro [K14232]
- CTZ24_07115: tRNA-Ser [K14233]
- CTZ24_07120: tRNA-Ser [K14233]
- CTZ24_13175: tRNA-Ser [K14233]
- CTZ24_16885: tRNA-Ser [K14233]
- CTZ24_01095: tRNA-Thr [K14234]
- CTZ24_01110: tRNA-Thr [K14234]
- CTZ24_04305: tRNA-Thr [K14234]
- CTZ24_18325: tRNA-Thr [K14234]
- CTZ24_19545: tRNA-Trp [K14235]
- CTZ24_01100: tRNA-Tyr [K14236]
- CTZ24_11095: tRNA-Tyr [K14236]
- CTZ24_11100: tRNA-Tyr [K14236]
- CTZ24_08890: tRNA-Val [K14237]
- CTZ24_08895: tRNA-Val [K14237]
- CTZ24_08900: tRNA-Val [K14237]
- CTZ24_14415: tRNA-Val [K14237]
- CTZ24_14420: tRNA-Val [K14237]
- CTZ24_14425: tRNA-Val [K14237]
- CTZ24_00310: tRNA-Sec [K14238]
